A KEGG organism pathway
Organism: Paucimonas lemoignei (Prokaryotes > Bacteria > Betaproteobacteria > Paucimonas)
Derived from the reference map by orthology, which does not show that the pathway is active here.

[Reactions]
  Formaldehyde => Formate. Formaldehyde + NAD+ + H2O <=> Formate + NADH + H+ (R00604, EC 1.2.1.46). Catalysed by glutathione-independent formaldehyde dehydrogenase: fdhA (NCTC10937_00524).
  Chloroacetaldehyde => Chloroacetic acid. Chloroacetaldehyde + NAD+ + H2O <=> Chloroacetic acid + NADH + H+ (R05286, EC 1.2.1.3). Catalysed by aldehyde dehydrogenase (NAD+): NCTC10937_01746, puuC3 (NCTC10937_02751), gbsA (NCTC10937_04418).
  Chloroacetic acid => Glycolate. Chloroacetic acid + H2O <=> Glycolate + Hydrochloric acid (R05287, EC 3.8.1.2). Catalysed by 2-haloacid dehalogenase: NCTC10937_03042.
  trans-3-Chloro-2-propene-1-ol => trans-3-Chloroallyl aldehyde. trans-3-Chloro-2-propene-1-ol + NAD+ <=> trans-3-Chloroallyl aldehyde + NADH + H+ (R05233, EC 1.1.1.1). Catalysed by S-(hydroxymethyl)glutathione dehydrogenase / alcohol dehydrogenase: adhC (NCTC10937_01491); alcohol dehydrogenase: adhB (NCTC10937_01281).
  trans-3-Chloroallyl aldehyde => trans-3-Chloroacrylic acid. trans-3-Chloroallyl aldehyde + H2O <=> trans-3-Chloroacrylic acid + 2 H+ (R05237, EC 1.2.1.3). Catalysed by aldehyde dehydrogenase (NAD+): NCTC10937_01746, puuC3, gbsA.
  cis-3-Chloro-2-propene-1-ol => cis-3-Chloroallyl aldehyde. cis-3-Chloro-2-propene-1-ol + NAD+ <=> cis-3-Chloroallyl aldehyde + NADH + H+ (R05234, EC 1.1.1.1). Catalysed by S-(hydroxymethyl)glutathione dehydrogenase / alcohol dehydrogenase: adhC; alcohol dehydrogenase: adhB.
  cis-3-Chloroallyl aldehyde => cis-3-Chloroacrylic acid. cis-3-Chloroallyl aldehyde + H2O <=> cis-3-Chloroacrylic acid + 2 H+ (R05238, EC 1.2.1.3). Catalysed by aldehyde dehydrogenase (NAD+): NCTC10937_01746, puuC3, gbsA.

Name of this pathway: Chloroalkane and chloroalkene degradation - Paucimonas lemoignei
KEGG pathway plg00625
Class: Metabolism > Xenobiotics biodegradation and metabolism
